Pathway: Carbapenem biosynthesis - Aneurinibacillus thermoaerophilus
KEGG pathway athe00332
Organism: Aneurinibacillus thermoaerophilus (Prokaryotes > Bacteria > Bacilli > Aneurinibacillus)
Derived from the reference map by orthology, which does not show that the pathway is active here.
Class: Metabolism > Biosynthesis of other secondary metabolites

Carbapenems are broad-spectrum beta-lactam antibiotics, which are often considered as the antibiotics of last resort. A naturally occurring carbapenem, thienamycin, was first discovered in Streptomyces cattleya. This diagram shows how a simple carbapenem, carbapenem-3-carboxylate, is synthesized from malonyl-CoA and pyrroline-5-carboxylate. For structurally complex carbapenems, such as thienamycin, olivanic acid, epi-thienamycin and carbapenems of the OA-6129 group, uncertainty remains about the mechanism and timing for the inversion of the C-5 carbapenam bridgehead, the desaturation of the C-2/C-3 bond and the attachment of the C-2 and C-6 side chains.

Reactions:
  L-Glutamate => L-Glutamyl 5-phosphate. ATP + L-Glutamate <=> ADP + L-Glutamyl 5-phosphate (R00239, EC 2.7.2.11). Catalysed by glutamate 5-kinase: proB (K3F53_15855).
  L-Glutamyl 5-phosphate => L-Glutamate 5-semialdehyde. L-Glutamate 5-semialdehyde + Orthophosphate + NADP+ <=> L-Glutamyl 5-phosphate + NADPH + H+ (R03313, EC 1.2.1.41). Catalysed by glutamate-5-semialdehyde dehydrogenase: K3F53_15860.
